Organism: Saccharum spontaneum
Source: MapMan bin assignment (PLAZA 5.0)

Genes assigned to this bin (4):
Sspon.01G0005410-1A, Sspon.01G0005410-3D, Sspon.06G0017070-2D, Sspon.06G0026160-1P

MapMan bin: Protein biosynthesis > aminoacyl-tRNA synthetase activities > serine-tRNA ligase
Identifier: 17.2.18
Parent bin: Protein biosynthesis > aminoacyl-tRNA synthetase activities
